External stimuli response > pathogen > defense mechanisms > systemic acquired resistance (SAR) > pipecolic acid metabolism > pipecolate N-hydroxylase (FMO1)
Oropetium thomaeum, MapMan bin assignment (PLAZA 5.0)

Identifier: 26.9.3.1.5.3
Parent bin: External stimuli response > pathogen > defense mechanisms > systemic acquired resistance (SAR) > pipecolic acid metabolism

Genes assigned to this bin (1):
- Ot_Chr4_g00281
